Biotin biosynthesis in Pichia membranifaciens NRRL Y-2026

Class: Cofactor biosynthesis. Proteins placed by automatic annotation (unreviewed entries).

Other members. Genes: PICMEDRAFT_60718 (A0A1E3NCZ1), PICMEDRAFT_18527 (A0A1E3NFF3), PICMEDRAFT_139204 (A0A1E3NMT7)
